Glycosylphosphatidylinositol-anchor biosynthesis in Pseudomonas floridensis

Class: Glycolipid biosynthesis. Proteins placed by automatic annotation (unreviewed entries).

Other members. Genes: BZK31_16965 (A0A1X0N3T3)
